MapMan bin: Chromatin organisation > post-translational histone modification > histone phosphorylation > protein kinase (AURORA)
Species: Glycine max
Database: MapMan bin assignment (PLAZA 5.0)
Identifier: 12.3.5.1
Parent bin: Chromatin organisation > post-translational histone modification > histone phosphorylation

Genes assigned to this bin (4):
LOC100775451, LOC100775802, LOC100800111, LOC100803678
